Glyoxylate and dicarboxylate metabolism - Pseudomonas cremoricolorata
KEGG pathway psw00630
Organism: Pseudomonas cremoricolorata (Prokaryotes > Bacteria > other Gammaproteobacteria > Pseudomonas)
Projected from a reference pathway through KEGG orthologs, so not all of it need apply to this organism.
Class: Metabolism > Carbohydrate metabolism

[Glyoxylate cycle (module M00012, partly present)]
1. Acetyl-CoA + Oxaloacetate <=> Citrate. Citrate + CoA <=> Acetyl-CoA + H2O + Oxaloacetate (R00351, EC 2.3.3.1, 2.3.3.5). Catalysed by citrate synthase: gltA (LK03_14045); 2-methylcitrate synthase: LK03_13675.
2. Citrate <=> cis-Aconitate. Citrate <=> cis-Aconitate + H2O (R01325, EC 4.2.1.3). Catalysed by aconitate hydratase: LK03_20325; aconitate hydratase 2 / 2-methylisocitrate dehydratase: LK03_19895.
3. cis-Aconitate <=> Isocitrate. Isocitrate <=> cis-Aconitate + H2O (R01900, EC 4.2.1.3). Catalysed by aconitate hydratase: LK03_20325; aconitate hydratase 2 / 2-methylisocitrate dehydratase: LK03_19895.
4. Isocitrate => Glyoxylate. Isocitrate <=> Succinate + Glyoxylate (R00479, EC 4.1.3.1). Catalysed by isocitrate/methylisocitrate lyase: LK03_19710.
5. Acetyl-CoA + Glyoxylate <=> (S)-Malate. (S)-Malate + CoA <=> Acetyl-CoA + H2O + Glyoxylate (R00472, EC 2.3.3.9). Catalysed by malate synthase: LK03_03965.
6. (S)-Malate <=> Oxaloacetate. Reaction R00342. No gene is listed for this step.

[Further reactions]
Acetyl-CoA => Acetoacetyl-CoA. 2 Acetyl-CoA <=> CoA + Acetoacetyl-CoA (R00238, EC 2.3.1.9). Catalysed by acetyl-CoA C-acetyltransferase: LK03_14335, LK03_09680, LK03_08665.
(R)-3-Hydroxybutanoyl-CoA => Crotonoyl-CoA. (R)-3-Hydroxybutanoyl-CoA <=> Crotonoyl-CoA + H2O (R03027, EC 4.2.1.55). Catalysed by 3-hydroxybutyryl-CoA dehydratase: LK03_00340.
2-Phosphoglycolate => Glycolate. 2-Phosphoglycolate + H2O <=> Glycolate + Orthophosphate (R01334, EC 3.1.3.18). Catalysed by phosphoglycolate phosphatase: LK03_20950, LK03_06475, LK03_07540.
Hydrogen peroxide => Oxygen. 2 Hydrogen peroxide <=> Oxygen + 2 H2O (R00009, EC 1.11.1.6). Catalysed by catalase: LK03_07895, katE (LK03_06545), LK03_17400.
Glycine => L-Serine. 5,10-Methylenetetrahydrofolate + Glycine + H2O <=> Tetrahydrofolate + L-Serine (R00945, EC 2.1.2.1). Catalysed by glycine hydroxymethyltransferase: glyA (LK03_08995), glyA (LK03_04100).
Hydroxypyruvate => D-Glycerate. D-Glycerate + NAD+ <=> Hydroxypyruvate + NADH + H+ (R01388, EC 1.1.1.29, 1.1.1.81). Catalysed by glycerate dehydrogenase: LK03_09460; glyoxylate/hydroxypyruvate/2-ketogluconate reductase: LK03_09810.
Hydroxypyruvate => D-Glycerate. D-Glycerate + NADP+ <=> Hydroxypyruvate + NADPH + H+ (R01392, EC 1.1.1.79, 1.1.1.81). Catalysed by glyoxylate/hydroxypyruvate/2-ketogluconate reductase: LK03_09810.
Glycine => Ammonia. Glycine + Tetrahydrofolate + NAD+ <=> 5,10-Methylenetetrahydrofolate + Ammonia + CO2 + NADH + H+ (R01221, EC 1.4.1.27). Catalysed by glycine cleavage system P protein (glycine dehydrogenase): LK03_10285; dihydrolipoyl dehydrogenase: LK03_14080, LK03_12385; glycine cleavage system T protein (aminomethyltransferase): gcvT (LK03_10280), LK03_05175; glycine cleavage system H protein: LK03_10290, LK03_05170.
Glyoxylate => 2-Hydroxy-3-oxopropanoate. 2 Glyoxylate <=> 2-Hydroxy-3-oxopropanoate + CO2 (R00013, EC 4.1.1.47). Catalysed by tartronate-semialdehyde synthase: LK03_12985.
Formate <=> CO2. Formate + NAD+ <=> H+ + CO2 + NADH (R00519, EC 1.17.1.9). Catalysed by formate dehydrogenase major subunit: LK03_14000; formate dehydrogenase iron-sulfur subunit: LK03_13995, LK03_16510; formate dehydrogenase subunit delta: LK03_14005; formate dehydrogenase subunit gamma: LK03_16515.
Glycolate <=> Glyoxylate. Glycolate + NADP+ <=> Glyoxylate + NADPH + H+ (R00465, EC 1.1.1.79). Catalysed by glyoxylate/hydroxypyruvate/2-ketogluconate reductase: LK03_09810.
Glycolate <=> Glyoxylate. Glycolate + NAD+ <=> Glyoxylate + NADH + H+ (R00717, EC 1.1.1.29). Catalysed by glycerate dehydrogenase: LK03_09460.
L-Glutamate => L-Glutamine. ATP + L-Glutamate + Ammonia <=> ADP + Orthophosphate + L-Glutamine (R00253, EC 6.3.1.2). Catalysed by glutamine synthetase: LK03_07005, LK03_07010, glnA (LK03_03845).
Hydroxypyruvate <=> 2-Hydroxy-3-oxopropanoate (R01394, EC 5.3.1.22). Catalysed by hydroxypyruvate isomerase: LK03_12980.
D-Glycerate <=> 2-Hydroxy-3-oxopropanoate. D-Glycerate + NAD+ <=> 2-Hydroxy-3-oxopropanoate + NADH + H+ (R01745, EC 1.1.1.60). Catalysed by 2-hydroxy-3-oxopropionate reductase: LK03_12975.
D-Glycerate <=> 2-Hydroxy-3-oxopropanoate. D-Glycerate + NADP+ <=> 2-Hydroxy-3-oxopropanoate + NADPH + H+ (R01747, EC 1.1.1.60). Catalysed by 2-hydroxy-3-oxopropionate reductase: LK03_12975.
D-Glycerate => 2-Phospho-D-glycerate. D-Glycerate + ATP <=> 2-Phospho-D-glycerate + ADP (R08572, EC 2.7.1.165). Catalysed by glycerate 2-kinase: LK03_12970.
Acetate => Acetyl-CoA. ATP + Acetate + CoA <=> AMP + Diphosphate + Acetyl-CoA (R00235, EC 6.2.1.1). Catalysed by acetyl-CoA synthetase: LK03_13780, LK03_02545, LK03_12200.
4-Hydroxy-2-oxoglutarate <=> Pyruvate + Glyoxylate (R00470, EC 4.1.3.42). Catalysed by 2-dehydro-3-deoxyphosphogluconate aldolase / (4S)-4-hydroxy-2-oxoglutarate aldolase: LK03_10405.
N-Formylderivatives => Formate. 10-Formyltetrahydrofolate + H2O <=> Formate + Tetrahydrofolate (R00944, EC 3.5.1.10). Catalysed by formyltetrahydrofolate deformylase: LK03_01335, LK03_04075.

[Compounds on the reference map, across all species]
Oxygen; CO2; Ammonia; Pyruvate; Acetyl-CoA; L-Glutamate; 2-Oxoglutarate; Hydrogen peroxide; Acetate; Oxaloacetate; Glycine; Succinate; Glyoxylate; Formate; L-Glutamine; L-Serine; Succinyl-CoA; Propanoyl-CoA; Glycerone phosphate; Butanoyl-CoA; (S)-Malate; Citrate; Glycolate; Hydroxypyruvate; 3-Phospho-D-glycerate; Oxalate; D-Glycerate; Glycolaldehyde; Isocitrate; Oxalyl-CoA; Acetoacetyl-CoA; cis-Aconitate; meso-Tartaric acid; 2-Phospho-D-glycerate; (S)-Methylmalonyl-CoA; Formyl-CoA; Crotonoyl-CoA; Pentanoyl-CoA; (R,R)-Tartaric acid; Dihydroxyfumarate; 2-Phosphoglycolate; 4-Hydroxy-2-oxoglutarate; 2-Hydroxy-3-oxopropanoate; D-Ribulose 1,5-bisphosphate; (R)-Methylmalonyl-CoA; Ethylene glycol; Mesaconate; 3-Ethylmalate; 3-Oxalomalate; 3-Propylmalate; Formyl phosphate; 2-Hydroxy-3-oxoadipate; 2-Hydroxy-3-oxosuccinate; trans-2,3-Epoxysuccinate; (R)-3-Hydroxybutanoyl-CoA; L-threo-3-Methylaspartate; L-Malyl-CoA; L-erythro-3-Methylmalyl-CoA; 2-Methylfumaryl-CoA; N-Formylderivatives; (2S)-Ethylmalonyl-CoA; (2S)-Methylsuccinyl-CoA; (2R)-Ethylmalonyl-CoA; D-Ribulose 1-phosphate

[Modules complete in this genome]
Glycine cleavage system (M00621)

[Related pathways]
Glycolysis / Gluconeogenesis; Citrate cycle (TCA cycle); Pentose phosphate pathway; Ascorbate and aldarate metabolism; Fatty acid degradation; Purine metabolism; Alanine, aspartate and glutamate metabolism; Glycine, serine and threonine metabolism; Pyruvate metabolism; Carbon fixation by Calvin cycle; Vitamin B6 metabolism; Nitrogen metabolism
